Organism: Homo sapiens
Category: Metabolic

Summary:
4-Methylpentanoylcarnitine is an acylcarnitine. The general role of acylcarnitines is to transport acyl-groups, organic acids and fatty acids, from the cytoplasm into the mitochondria so that they can be broken down to produce energy. As part of this process, 4-methylpentanoic acid is first transported into the cell via the long-chain fatty acid transport protein 1 (FATP1). Once inside the cell it undergoes a reaction to form an acyl-CoA derivative called 4-methylpentanoyl-CoA. This reaction is facilitated by the long-chain fatty-acid CoA ligase 1 protein, which adds a CoA moiety to appropriate acyl groups. Many acyl-CoA groups will then further react with other zwitterionic compounds such as carnitine (to form acylcarnitines) and amino acids (to form acyl amides). The carnitine needed to form acylcarnitines inside the cell is transported into the cell by the organic cation/carnitine transporter 2. In forming an acylcarnitine derivative, 4-methylpentanoyl-CoA reacts with L-carnitine to form 4-methylpentanoylcarnitine. This reaction is catalyzed by carnitine O-palmitoyltransferase. This enzyme resides in the mitochondrial outer membrane. While this reaction takes place, the 4-methylpentanoylcarnitine is moved into the mitochondrial intermembrane space. Following the reaction, the newly synthesized acylcarnitine is transported into the mitochondrial matrix by a mitochondrial carnitine/acylcarnitine carrier protein found in the mitochondrial inner membrane. Once in the matrix, 4-methylpentanoylcarnitine can react with the carnitine O-palmitoyltransferase 2 enzyme found in the mitochondrial inner membrane to once again form 4-methylpentanoyl-CoA and L-carnitine. 4-Methylpentanoyl-CoA then enters into the mitochondrial beta-oxidation pathway to form aceytl-CoA. Acetyl-CoA can go on to enter the TCA cycle, or it can react with L-carnitine to form L-acetylcarnitine in a reaction catalyzed by Carnitine O-acetyltransferase. This reaction can occur in both directions, and L-acetylcarnitine and CoA can react to form acetyl-CoA and L-carnitine in certain circumstances. Finally, acetyl-CoA in the cytosol can be catalyzed by acetyl-CoA carboxylase 1 to form malonyl-CoA, which inhibits the action of carnitine O-palmitoyltransferase 1, thereby preventing 4-methylpentanoylcarnitine from forming and thereby preventing it from being transported into the mitochondria.

Proteins:
Carnitine O-palmitoyltransferase 1, liver isoform (CPT1A, P50416); Long-chain fatty acid transport protein 1 (SLC27A1, Q6PCB7); Mitochondrial carnitine/acylcarnitine carrier protein (SLC25A20, O43772); Long-chain-fatty-acid--CoA ligase 1 (ACSL1, P33121); Acetyl-CoA carboxylase 1 (ACACA, Q13085); Malonyl-CoA decarboxylase, mitochondrial (MLYCD, O95822); Carnitine O-palmitoyltransferase 2, mitochondrial (CPT2, P23786); Carnitine O-acetyltransferase (CRAT, P43155); Transporter

Genes in the diagram:
SLC22A5

Compounds and other labels in the diagram:
Acetyl-CoA; Adenosine monophosphate; Adenosine triphosphate; Biotin; Carbon dioxide; Coenzyme A; Fatty Acids; L-Acetylcarnitine; L-Carnitine; Magnesium; Malonyl-CoA; Manganese; Pyrophosphate

Reactions among these elements:
1. Malonyl-CoA => Acetyl-CoA + Carbon dioxide; catalyst: Malonyl-CoA decarboxylase, mitochondrial (MLYCD)
2. Acetyl-CoA + L-Carnitine <=> L-Acetylcarnitine + Coenzyme A; catalyst: Carnitine O-acetyltransferase (CRAT)
3. L-Acetylcarnitine + L-Carnitine => Acetyl-CoA + Coenzyme A; catalyst: Carnitine O-acetyltransferase (CRAT)
4. Acetyl-CoA => Malonyl-CoA; catalyst: Acetyl-CoA carboxylase 1 (ACACA)

References:
PMID 1607358, PMID 8584017, PMID 14702039, PMID 12189492, PMID 7892212

Pathway: Acylcarnitine 4-Methylpentanoylcarnitine (SMP0123826, PW125282)